L-histidine degradation into L-glutamate in Pteruthius melanotis

Class: Amino-acid degradation. Proteins placed by automatic annotation (unreviewed entries).

Sub-pathway: N-formimidoyl-L-glutamate from L-histidine
Step 1 of 3: histidine ammonia-lyase (EC 4.3.1.3). Genes: Hal (PTEMEL_R03402, A0A852ME97)
  L-histidine = trans-urocanate + NH4(+) [RHEA:21232]
Step 3 of 3: imidazolonepropionase (EC 3.5.2.7). Genes: Amdhd1 (PTEMEL_R03796, A0A852MJV6)
  4-imidazolone-5-propanoate + H2O = N-formimidoyl-L-glutamate [RHEA:23660]

Not placed at a step:
Other members. Genes: Ftcd (PTEMEL_R13410, A0A852MUT8)
